alkane oxidation

Organism: Zea mays NC358
Source: MaizeGDB_E2P2_NC358 E2P2 pathway table (computationally predicted pathway/genome database)

Identifier: PWY-2724
Synonyms: fatty acid ω-oxidation; alkane oxidation
Pathway class: Fatty Acid Degradation
Evidence in the reference record: experimental
References: PMID 10660617

Summary (from the reference record of this pathway):
Industrial important yeasts, such as Candida cloacae and Candida tropicalis, are capable of utilizing alkanes and long chain fatty acids as sole carbon sources for growth. Alkanes and long chain fatty acids are firstly metabolized through omega-oxidation. The methyl group at the end of the molecule (the omega carbon) is firstly oxidized to a hydroxyl group, then to an oxo group, and finally to a carboxyl group. The long chain dicarboxylates derived from omega-oxidation then enter the beta-oxidation pathway for further degradation. In Candida cloacae and Candida tropicalis, the oxidation of the omega-hydroxy group of the intermediate omega-alcohol, or omega-hydroxy fatty acid, is catalyzed by an alcohol oxidase. This differs from what is known of omega oxidation in other species including animals and certain alkane-, or fatty acid-, utilizing bacteria. In those organisms, the conversion is catalyzed by an alcohol dehydrogenase. The finding of the potential Arabidopsis homologous of the yeast alcohol oxidase suggests that plants may also operate such an omega oxidation pathway. Confirmation of the hypothesis awaits the functional characterization of the homologous and the identification of other enzymes involved in the pathway. The role of the pathway in plants is probably in wax biosynthesis, rather than in fatty acid degradation.

Reaction steps:
1. an alkane + dioxygen + a reduced [NADPH-hemoprotein reductase] => a long-chain fatty alcohol + an oxidized [NADPH-hemoprotein reductase] + H2O (EC 1.14.14; RXN-4443)
   no enzyme is linked to this step in the database
2. a long-chain fatty alcohol + dioxygen => a fatty aldehyde + hydrogen peroxide (EC 1.1.3.20; RXN-4444)
   enzyme: long-chain-alcohol oxidase, encoded by Zm00037ab046230, Zm00037ab046260, Zm00037ab186380
3. a fatty aldehyde + NAD+ + H2O => a fatty acid + NADH + 2 H+ (EC 1.2.1.3; RXN-4142)
   enzyme: aldehyde dehydrogenase (NAD(+)), encoded by Zm00037ab191530, Zm00037ab335390, Zm00037ab384400
4. a fatty acid + dioxygen + NADPH + H+ => an ω-hydroxy fatty acid + NADP+ + H2O (EC 1.14.13; RXN-4464)
   no enzyme is linked to this step in the database
5. an ω-hydroxy fatty acid + dioxygen => an ω-oxo fatty acid + hydrogen peroxide (EC 1.1.3; RXN-4465)
   no enzyme is linked to this step in the database
6. an ω-oxo fatty acid + H2O + NAD+ => an α,ω-dicarboxylate + NADH + 2 H+ (EC 1.2.1; RXN-4466)
   no enzyme is linked to this step in the database

Genes (6): Zm00037ab046230, Zm00037ab046260, Zm00037ab186380, Zm00037ab191530, Zm00037ab335390, Zm00037ab384400
